Phosphatidylcholine biosynthesis in Trichosporon asahii var. asahii CBS 8904

Class: Phospholipid metabolism. Proteins placed by automatic annotation (unreviewed entries).

Member: phosphatidylethanolamine N-methyltransferase (EC 2.1.1.17). Genes: A1Q2_00088 (K1WA06)
  a 1,2-diacyl-sn-glycero-3-phosphoethanolamine + S-adenosyl-L-methionine = a 1,2-diacyl-sn-glycero-3-phospho-N-methylethanolamine + S-adenosyl-L-homocysteine + H(+) [RHEA:11164]
